One subsystem of Gut microbiome atlas model msp_0235, a genome-scale metabolic model of unclassified Bacteroides (metagenomic species pangenome msp_0235): 5 reactions.
The model file names no subsystems; reactions are grouped by the subsystem or pathway that their identifiers have in BiGG, VMH, KEGG or MetaCyc, so a group may be only a fragment of its pathway.

reaction | equation | compartment | EC | gene rule | PMID
L-Phenylalanine:2-oxoglutarate aminotransferase | 2-Oxoglutarate + L-Phenylalanine <-> L-Glutamate + Phenylpyruvate | cytosol | 2.6.1.1, 2.6.1.1, 2.6.1.9, 2.6.1.5, 2.6.1.57, 2.6.1.58, 2.6.1.9 | - | -
S-Adenosyl-L-methionine:caffeoyl-CoA 3-O-methyltransferase | S-Adenosyl-L-methionine + Caffeoyl-CoA -> S-Adenosyl-homocysteine + H+ + Feruloyl-CoA | cytosol | 2.1.1.104 | - | -
Phenylpropanoate:NAD+ delta2-oxidoreductase | NADH + H+ + (E)-Cinnamate -> NAD + Phenylpropanoate | cytosol | 1.3.1.31 | - | -
Phenylacetate:CoA ligase | ATP + CoA + PACT -> PPi + AMP + Phenylacetyl-CoA | cytosol | 6.2.1.30 | - | -
(S)-3-hydroxyacyl-CoA:NAD+ oxidoreductase | NADH + H+ + 3-Oxoadipyl-CoA -> NAD + (3S)-3-Hydroxyadipyl-CoA | cytosol | 1.1.1.35 | - | -

Subsystem: Phenylalanine metabolism